A KEGG organism pathway
Organism: Algihabitans albus (Prokaryotes > Bacteria > Alphaproteobacteria > Algihabitans)
Genes are placed on KEGG's reference pathway by orthology. The organism may not use every step.
Only part of this genome's gene assignments is listed here.

## Genes
- petA (ABWI00_20445): (GenBank) ubiquinol-cytochrome c reductase iron-sulfur subunit [K00411; EC 7.1.1.8]
- ABWI00_04795: arginase family protein [K01476; EC 3.5.3.1]
- ABWI00_07285: type III PLP-dependent enzyme [K01581; EC 4.1.1.17]

This pathway is Efferocytosis - Algihabitans albus.
KEGG pathway aalu04148
Class: Cellular Processes > Transport and catabolism
